Tetrahydrofolate biosynthesis in Marinomonas aquiplantarum

Class: Cofactor biosynthesis. Proteins placed by automatic annotation (unreviewed entries).

Sub-pathway: 2-amino-4-hydroxy-6-hydroxymethyl-7,8-dihydropteridine diphosphate from 7,8-dihydroneopterin triphosphate
Step 3 of 4: dihydroneopterin aldolase (EC 4.1.2.25); 7,8-dihydroneopterin epimerase (EC 5.1.99.8). Genes: DFP76_102244 (A0A366D5T7)
  7,8-dihydroneopterin = 6-hydroxymethyl-7,8-dihydropterin + glycolaldehyde [RHEA:10540]
  7,8-dihydroneopterin = 7,8-dihydromonapterin [RHEA:45328]

Sub-pathway: 7,8-dihydrofolate from 2-amino-4-hydroxy-6-hydroxymethyl-7,8-dihydropteridine diphosphate and 4-aminobenzoate
Step 1 of 2: dihydropteroate synthase (EC 2.5.1.15). Genes: DFP76_102217 (A0A366D5L8)
  (7,8-dihydropterin-6-yl)methyl diphosphate + 4-aminobenzoate = 7,8-dihydropteroate + diphosphate [RHEA:19949]
Step 2 of 2: tetrahydrofolate synthase (EC 6.3.2.17); dihydrofolate synthase (EC 6.3.2.12). Genes: DFP76_11049 (A0A366CWL7)
  (6S)-5,6,7,8-tetrahydrofolyl-(gamma-L-Glu)(n) + L-glutamate + ATP = (6S)-5,6,7,8-tetrahydrofolyl-(gamma-L-Glu)(n+1) + ADP + phosphate + H(+) [RHEA:10580]
  7,8-dihydropteroate + L-glutamate + ATP = 7,8-dihydrofolate + ADP + phosphate + H(+) [RHEA:23584]
  (6R)-5,10-methylenetetrahydrofolyl-(gamma-L-Glu)(n) + L-glutamate + ATP = (6R)-5,10-methylenetetrahydrofolyl-(gamma-L-Glu)(n+1) + ADP + phosphate + H(+) [RHEA:51912]
  10-formyltetrahydrofolyl-(gamma-L-Glu)(n) + L-glutamate + ATP = 10-formyltetrahydrofolyl-(gamma-L-Glu)(n+1) + ADP + phosphate + H(+) [RHEA:51904]

Sub-pathway: 5,6,7,8-tetrahydrofolate from 7,8-dihydrofolate
Step 1 of 1: dihydrofolate reductase (EC 1.5.1.3). Genes: DFP76_10910 (A0A366CV70)
  (6S)-5,6,7,8-tetrahydrofolate + NADP(+) = 7,8-dihydrofolate + NADPH + H(+) [RHEA:15009]

Not placed at a step:
Other members. Genes: DFP76_101251 (A0A366D7Q1)
